# Prkci
Organism: Rattus norvegicus (translated from human by orthology)
Modification: phosphorylation
Protein name: Protein kinase C iota type

Substrates and sites (the sources may list a subunit or partner of the modifying enzyme):
1. Atp1a1: Ser16 [PhosphoSite]; Ser23 [PhosphoSite]
2. Bad: Ser113 [HPRD, PhosphoSite, SIGNOR, phosphoELM; PMID 21419810]; Ser137 [HPRD, PhosphoSite, SIGNOR, phosphoELM; PMID 21419810]; Ser156 [HPRD, PhosphoSite, SIGNOR, phosphoELM; PMID 21419810]
3. Cdk7: Thr162 [PhosphoSite, Sparser; PMID 31784510]
4. Ezh2: Thr487 [PhosphoSite]
5. Ezr: Thr567 [HPRD, PhosphoSite, SIGNOR, phosphoELM; PMID 18270268]
6. Gria1: Ser836 [PhosphoSite]
7. Llgl1: Ser658 [SIGNOR; PMID 12725730]; Ser662 [PhosphoSite]
8. Llgl2: Ser653 [PhosphoSite, SIGNOR; PMID 12725730]
9. Mapt: Ser635 [PhosphoSite]
10. Mark2: Thr539 [HPRD, PhosphoSite, phosphoELM]
11. Nfe2l2: Ser40 [PhosphoSite]
12. Nos3: Thr494 [SIGNOR; PMID 24379783]
13. Numb: Ser275 [PhosphoSite]; Ser294 [PhosphoSite]
14. Pard3: Ser827 [PhosphoSite]; Ser873 [PhosphoSite]
15. Pard6a: Ser345 [PhosphoSite]
16. Ric8a: Ser501 [PhosphoSite]
17. Sp1: Ser60 [PhosphoSite]
18. Ubtf: Ser412 [PhosphoSite]
19. Vim: Ser34 [SIGNOR; PMID 33525953]; Ser39 [PhosphoSite]; Ser56 [PhosphoSite]
20. XP+006230684: Ser261 [PhosphoSite]
21. Ykt6: Ser174 [PhosphoSite]